A KEGG organism pathway
Organism: Setaria viridis (green foxtail) (Eukaryotes > Plants > Monocots > Grass family)
Projected from a reference pathway through KEGG orthologs, so not all of it need apply to this organism.
Only part of this genome's gene assignments is listed here.

## Reaction sequence 1
1. 1-Phosphatidyl-D-myo-inositol => (GlcNAc)1 (Ino-P)1. UDP-N-acetyl-D-glucosamine + 1-Phosphatidyl-D-myo-inositol <=> UDP + G00143 (R05916, EC 2.4.1.198). Catalysed by phosphatidylinositol N-acetylglucosaminyltransferase subunit A: 117843832; phosphatidylinositol N-acetylglucosaminyltransferase subunit H: 117855518, 117865823; phosphatidylinositol N-acetylglucosaminyltransferase subunit C: 117862623; phosphatidylinositol N-acetylglucosaminyltransferase subunit Q: 117861560; dolichol phosphate-mannose biosynthesis regulatory protein: 140223575.
2. (GlcNAc)1 (Ino-P)1 => (GlcN)1 (Ino-P)1. G00143 + H2O <=> G00144 + Acetate (R05917, EC 3.5.1.89). Catalysed by N-acetylglucosaminylphosphatidylinositol deacetylase: 117849442.
3. (GlcN)1 (Ino-P)1 => (GlcN)1 (Ino(acyl)-P)1. G00144 + Palmitoyl-CoA <=> G00145 + CoA (R05918, EC 2.3.-.-). Catalysed by glucosaminylphosphatidylinositol acyltransferase: 117838893.
4. (GlcN)1 (Ino(acyl)-P)1 => (GlcN)1 (Ino(acyl)-P)1 (Man)1. Dolichyl phosphate D-mannose + G00145 <=> Dolichyl phosphate + G00146 (R05919, EC 2.4.1.-). Catalysed by GPI mannosyltransferase 1 subunit M: 117844599; GPI mannosyltransferase 1 subunit X: 117847300.
5. (GlcN)1 (Ino(acyl)-P)1 (Man)1 <=> (GlcN)1 (Ino(acyl)-P)1 (Man)2. G00146 + Dolichyl phosphate D-mannose <=> G13128 + Dolichyl phosphate (R12350, EC 2.4.1.-). Catalysed by GPI mannosyltransferase 2: 117849873.
6. (GlcN)1 (Ino(acyl)-P)1 (Man)2 <=> (GlcN)1 (Ino(acyl)-P)1 (Man)2 (EtN)1 (P)1. G13128 + Phosphatidylethanolamine <=> G00148 + 1,2-Diacyl-sn-glycerol (R12351, EC 2.7.-.-). Catalysed by GPI ethanolamine phosphate transferase 1: 117859187.
7. (GlcN)1 (Ino(acyl)-P)1 (Man)2 (EtN)1 (P)1 => (GlcN)1 (Ino(acyl)-P)1 (Man)3 (EtN)1 (P)1. Dolichyl phosphate D-mannose + G00148 <=> Dolichyl phosphate + G00149 (R05922, EC 2.4.1.-). Catalysed by GPI mannosyltransferase 3: 117849130.
8. (GlcN)1 (Ino(acyl)-P)1 (Man)3 (EtN)1 (P)1 => (GlcN)1 (Ino(acyl)-P)1 (Man)3 (EtN)2 (P)2. Phosphatidylethanolamine + G00149 <=> 1,2-Diacyl-sn-glycerol + G13044 (R08107, EC 2.7.-.-). Catalysed by GPI ethanolamine phosphate transferase 2/3 subunit F: 117836812; GPI ethanolamine phosphate transferase 3 subunit O: 117859307.
9. (GlcN)1 (Ino(acyl)-P)1 (Man)3 (EtN)2 (P)2 => (GlcN)1 (Ino(acyl)-P)1 (Man)3 (EtN)3 (P)3. Phosphatidylethanolamine + G13044 <=> 1,2-Diacyl-sn-glycerol + G13152 (R12702, EC 2.7.-.-). Catalysed by GPI ethanolamine phosphate transferase 2/3 subunit F: 117836812; ethanolamine phosphate transferase 2 subunit G: 117840428.

## Reaction sequence 2 (genes listed for only part of it)
1. C22970 => C22971. C22970 + H2O <=> C22971 + Hexadecanoic acid (R13398, EC 3.-.-.-). Catalysed by GPI inositol-deacylase: 117842054.
2. C22971 => C22963. Reaction R13399.
3. C22963 => C22964. C22963 + H2O <=> C22964 + Unsaturated fatty acid (R13394, EC 3.1.1.-). Catalysed by post-GPI attachment to proteins factor 3: 117858409.
4. C22964 => C22965. Reaction R13396.

## Further reactions
- (GlcN)1 (Ino(acyl)-P)1 (Man)4 (EtN)1 (P)1 + Phosphatidylethanolamine => (GlcN)1 (Ino(acyl)-P)1 (Man)4 (EtN)2 (P)2. Phosphatidylethanolamine + G00140 <=> 1,2-Diacyl-sn-glycerol + G00141 (R05923, EC 2.7.-.-). Catalysed by GPI ethanolamine phosphate transferase 2/3 subunit F: 117836812; GPI ethanolamine phosphate transferase 3 subunit O: 117859307.
- (GlcN)1 (Ino(acyl)-P)1 (Man)4 (EtN)2 (P)2 + Phosphatidylethanolamine => (GlcN)1 (Ino(acyl)-P)1 (Man)4 (EtN)3 (P)3. Phosphatidylethanolamine + G00141 <=> 1,2-Diacyl-sn-glycerol + G00151 (R05924, EC 2.7.-.-). Catalysed by GPI ethanolamine phosphate transferase 2/3 subunit F: 117836812; ethanolamine phosphate transferase 2 subunit G: 117840428.
- C22972 => Hexadecanoic acid + C22966. C22972 + H2O <=> C22966 + Hexadecanoic acid (R12687, EC 3.-.-.-). Catalysed by GPI inositol-deacylase: 117842054.
- C22966 => C22967. C22966 + H2O <=> C22967 + Unsaturated fatty acid (R13395, EC 3.1.1.-). Catalysed by post-GPI attachment to proteins factor 3: 117858409.
- Cerotoyl-CoA + C22967 => C22968. C22967 + Cerotoyl-CoA <=> C22968 + CoA (R13397). Catalysed by membrane-bound O-acyltransferase GUP1_2: 117848645.

## Other genes on the map
- 117854499: GPI-anchor transamidase subunit GAA1 [K05289]
- 117839470: GPI-anchor transamidase subunit K [K05290]
- 117857808: GPI-anchor transamidase subunit S [K05291]
- 117854107: GPI-anchor transamidase subunit T [K05292]
- 117854016: uncharacterized protein [K05293]

This pathway is Glycosylphosphatidylinositol (GPI)-anchor biosynthesis - Setaria viridis (green foxtail).
KEGG pathway svs00563
Class: Metabolism > Glycan biosynthesis and metabolism

Cell surface proteins can be attached to the cell membrane via the glycolipid structure called glycosylphosphatidylinositol (GPI) anchor. Hundreds of GPI-anchored proteins have been identified in many eukaryotes ranging from protozoa and fungi to mammals. All protein-linked GPI anchors share a common core structure, characterized by the substructure Man (a1-4) GlcN (a1-6) myo-inositol-1P-lipid. Biosynthesis of GPI anchors proceeds in three stages: (i) preassembly of a GPI precursor in the ER membrane, (ii) attachment of the GPI to the C-terminus of a newly synthesized protein in the lumen of the ER, and (iii) lipid remodeling and/or carbohydrate side-chain modifications in the ER and the Golgi. Defects of GPI anchor biosynthesis gene result in a genetic disorder, paroxysmal nocturnal hemoglobinuria.
